A KEGG organism pathway
Organism: Streptomyces laurentii (Prokaryotes > Bacteria > Actinomycetota > Streptomyces)
The steps and any description are KEGG's general ones. This genome's genes are matched to them by orthology.

[Reaction sequence 1]
1) Pyruvate + Thiamin diphosphate => 2-(alpha-Hydroxyethyl)thiamine diphosphate. Pyruvate + Thiamin diphosphate <=> 2-(alpha-Hydroxyethyl)thiamine diphosphate + CO2 (R00014, EC 1.2.4.1). Catalysed by pyruvate dehydrogenase E1 component: SLA_1776, SLA_1992.
2) 2-(alpha-Hydroxyethyl)thiamine diphosphate + Enzyme N6-(lipoyl)lysine <=> [Dihydrolipoyllysine-residue acetyltransferase] S-acetyldihydrolipoyllysine + Thiamin diphosphate (R03270, EC 1.2.4.1). Catalysed by pyruvate dehydrogenase E1 component: SLA_1776, SLA_1992.
3) [Dihydrolipoyllysine-residue acetyltransferase] S-acetyldihydrolipoyllysine => Acetyl-CoA + Enzyme N6-(dihydrolipoyl)lysine. Acetyl-CoA + Enzyme N6-(dihydrolipoyl)lysine <=> CoA + [Dihydrolipoyllysine-residue acetyltransferase] S-acetyldihydrolipoyllysine (R02569, EC 2.3.1.12). Catalysed by pyruvate dehydrogenase E2 component (dihydrolipoyllysine-residue acetyltransferase): SLA_1774.
Alternative to steps 1-3: Pyruvate => Acetyl-CoA. Pyruvate + CoA + NAD+ <=> Acetyl-CoA + CO2 + NADH + H+ (R00209, EC 1.2.1.104). Catalysed by pyruvate dehydrogenase E1 component: SLA_1776, SLA_1992; dihydrolipoyl dehydrogenase: SLA_1771, SLA_3757; pyruvate dehydrogenase E2 component (dihydrolipoyllysine-residue acetyltransferase): SLA_1774.
4) Enzyme N6-(dihydrolipoyl)lysine <=> Enzyme N6-(lipoyl)lysine. Enzyme N6-(dihydrolipoyl)lysine + NAD+ <=> Enzyme N6-(lipoyl)lysine + NADH + H+ (R07618, EC 1.8.1.4). Catalysed by dihydrolipoyl dehydrogenase: SLA_1771, SLA_3757.

[Reaction sequence 2]
1) Octanoyl-[acp] => [Lipoyl-carrier protein E2]-N6-octanoyl-L-lysine. Octanoyl-[acp] + Lipoyl-carrier protein E2 <=> [Lipoyl-carrier protein E2]-N6-octanoyl-L-lysine + Acyl-carrier protein (R12427, EC 2.3.1.181). Catalysed by lipoyl(octanoyl) transferase: SLA_1786.
2) [Lipoyl-carrier protein E2]-N6-octanoyl-L-lysine => Enzyme N6-(dihydrolipoyl)lysine. [Lipoyl-carrier protein E2]-N6-octanoyl-L-lysine + [Fe-S] cluster scaffold protein carrying a [4Fe-4S]2+ cluster + 2 S-Adenosyl-L-methionine + 2 Reduced [2Fe-2S] ferredoxin + 8 H+ <=> Enzyme N6-(dihydrolipoyl)lysine + [Fe-S] cluster scaffold protein + 2 Hydrogen sulfide + 4 Fe2+ + 2 L-Methionine + 2 5'-Deoxyadenosine + 2 Oxidized [2Fe-2S] ferredoxin (R12423, EC 2.8.1.8). Catalysed by lipoyl synthase: SLA_1787.
3) From the substrate of step 1: Octanoyl-[acp] => [Glycine cleavage system H]-N6-octanoyl-L-lysine. Octanoyl-[acp] + Glycine cleavage system H <=> [Glycine cleavage system H]-N6-octanoyl-L-lysine + Acyl-carrier protein (R12428, EC 2.3.1.181). Catalysed by lipoyl(octanoyl) transferase: SLA_1786.
4) [Glycine cleavage system H]-N6-octanoyl-L-lysine => Dihydrolipoylprotein. [Glycine cleavage system H]-N6-octanoyl-L-lysine + [Fe-S] cluster scaffold protein carrying a [4Fe-4S]2+ cluster + 2 S-Adenosyl-L-methionine + 2 Reduced [2Fe-2S] ferredoxin + 8 H+ <=> Dihydrolipoylprotein + [Fe-S] cluster scaffold protein + 2 Hydrogen sulfide + 4 Fe2+ + 2 L-Methionine + 2 5'-Deoxyadenosine + 2 Oxidized [2Fe-2S] ferredoxin (R12424, EC 2.8.1.8). Catalysed by lipoyl synthase: SLA_1787.

[Reaction sequence 3]
1) Glycine + Lipoylprotein <=> [Protein]-S8-aminomethyldihydrolipoyllysine + CO2 (R03425, EC 1.4.4.2). Catalysed by glycine cleavage system P protein (glycine dehydrogenase): SLA_0871; glycine cleavage system P protein (glycine dehydrogenase) subunit 1: SLA_7527; glycine cleavage system P protein (glycine dehydrogenase) subunit 2: SLA_7528.
2) [Protein]-S8-aminomethyldihydrolipoyllysine + Tetrahydrofolate <=> Dihydrolipoylprotein + 5,10-Methylenetetrahydrofolate + Ammonia (R04125, EC 2.1.2.10). Catalysed by glycine cleavage system T protein (aminomethyltransferase): SLA_5361.
3) Dihydrolipoylprotein <=> Lipoylprotein. Dihydrolipoylprotein + NAD+ <=> Lipoylprotein + NADH + H+ (R03815, EC 1.8.1.4). Catalysed by dihydrolipoyl dehydrogenase: SLA_1771, SLA_3757.
4) From the substrate of step 2: Glycine + Tetrahydrofolate => Ammonia + 5,10-Methylenetetrahydrofolate. Glycine + Tetrahydrofolate + NAD+ <=> 5,10-Methylenetetrahydrofolate + Ammonia + CO2 + NADH + H+ (R01221, EC 1.4.1.27). Catalysed by glycine cleavage system P protein (glycine dehydrogenase): SLA_0871; glycine cleavage system P protein (glycine dehydrogenase) subunit 1: SLA_7527; glycine cleavage system P protein (glycine dehydrogenase) subunit 2: SLA_7528; dihydrolipoyl dehydrogenase: SLA_1771, SLA_3757; glycine cleavage system T protein (aminomethyltransferase): SLA_5361; glycine cleavage system H protein: SLA_5360.

[Further reactions]
Links Enzyme N6-(dihydrolipoyl)lysine + 2-Methylpropanoyl-CoA and [Dihydrolipoyllysine-residue (2-methylpropanoyl)transferase] S-(2-methylpropanoyl)dihydrolipoyllysine. 2-Methylpropanoyl-CoA + Enzyme N6-(dihydrolipoyl)lysine <=> CoA + [Dihydrolipoyllysine-residue (2-methylpropanoyl)transferase] S-(2-methylpropanoyl)dihydrolipoyllysine (R02662, EC 2.3.1.168). Catalysed by 2-oxoisovalerate dehydrogenase E2 component (dihydrolipoyl transacylase): SLA_3035, SLA_3610, SLA_3627.
Links Enzyme N6-(dihydrolipoyl)lysine + (S)-2-Methylbutanoyl-CoA and [Dihydrolipoyllysine-residue (2-methylpropanoyl)transferase] S-(2-methylbutanoyl)dihydrolipoyllysine. (S)-2-Methylbutanoyl-CoA + Enzyme N6-(dihydrolipoyl)lysine <=> CoA + [Dihydrolipoyllysine-residue (2-methylpropanoyl)transferase] S-(2-methylbutanoyl)dihydrolipoyllysine (R03174, EC 2.3.1.168). Catalysed by 2-oxoisovalerate dehydrogenase E2 component (dihydrolipoyl transacylase): SLA_3035, SLA_3610, SLA_3627.
Links Enzyme N6-(dihydrolipoyl)lysine + 3-Methylbutanoyl-CoA and [Dihydrolipoyllysine-residue (2-methylpropanoyl)transferase] S-(3-methylbutanoyl)dihydrolipoyllysine. 3-Methylbutanoyl-CoA + Enzyme N6-(dihydrolipoyl)lysine <=> CoA + [Dihydrolipoyllysine-residue (2-methylpropanoyl)transferase] S-(3-methylbutanoyl)dihydrolipoyllysine (R04097, EC 2.3.1.168). Catalysed by 2-oxoisovalerate dehydrogenase E2 component (dihydrolipoyl transacylase): SLA_3035, SLA_3610, SLA_3627.
2-Oxoglutarate + Thiamin diphosphate => 3-Carboxy-1-hydroxypropyl-ThPP. 2-Oxoglutarate + Thiamin diphosphate <=> 3-Carboxy-1-hydroxypropyl-ThPP + CO2 (R00621, EC 1.2.4.2). Catalysed by multifunctional 2-oxoglutarate metabolism enzyme: SLA_5118.
3-Carboxy-1-hydroxypropyl-ThPP + Enzyme N6-(lipoyl)lysine <=> [Dihydrolipoyllysine-residue succinyltransferase] S-succinyldihydrolipoyllysine + Thiamin diphosphate (R03316, EC 1.2.4.2). Catalysed by multifunctional 2-oxoglutarate metabolism enzyme: SLA_5118.
Links Thiamin diphosphate + 3-Methyl-2-oxobutanoic acid and 2-Methyl-1-hydroxypropyl-ThPP. 3-Methyl-2-oxobutanoic acid + Thiamin diphosphate <=> 2-Methyl-1-hydroxypropyl-ThPP + CO2 (R07599, EC 1.2.4.4). Catalysed by 2-oxoisovalerate dehydrogenase E1 component subunit alpha: SLA_3612, SLA_3629; 2-oxoisovalerate dehydrogenase E1 component subunit beta: SLA_3611, SLA_3628.
Links 2-Methyl-1-hydroxypropyl-ThPP + Enzyme N6-(lipoyl)lysine and Thiamin diphosphate + [Dihydrolipoyllysine-residue (2-methylpropanoyl)transferase] S-(2-methylpropanoyl)dihydrolipoyllysine. 2-Methyl-1-hydroxypropyl-ThPP + Enzyme N6-(lipoyl)lysine <=> [Dihydrolipoyllysine-residue (2-methylpropanoyl)transferase] S-(2-methylpropanoyl)dihydrolipoyllysine + Thiamin diphosphate (R07600, EC 1.2.4.4). Catalysed by 2-oxoisovalerate dehydrogenase E1 component subunit alpha: SLA_3612, SLA_3629; 2-oxoisovalerate dehydrogenase E1 component subunit beta: SLA_3611, SLA_3628.
Links Thiamin diphosphate + 4-Methyl-2-oxopentanoate and 3-Methyl-1-hydroxybutyl-ThPP. 4-Methyl-2-oxopentanoate + Thiamin diphosphate <=> 3-Methyl-1-hydroxybutyl-ThPP + CO2 (R07601, EC 1.2.4.4). Catalysed by 2-oxoisovalerate dehydrogenase E1 component subunit alpha: SLA_3612, SLA_3629; 2-oxoisovalerate dehydrogenase E1 component subunit beta: SLA_3611, SLA_3628.
Links 3-Methyl-1-hydroxybutyl-ThPP + Enzyme N6-(lipoyl)lysine and Thiamin diphosphate + [Dihydrolipoyllysine-residue (2-methylpropanoyl)transferase] S-(3-methylbutanoyl)dihydrolipoyllysine. 3-Methyl-1-hydroxybutyl-ThPP + Enzyme N6-(lipoyl)lysine <=> [Dihydrolipoyllysine-residue (2-methylpropanoyl)transferase] S-(3-methylbutanoyl)dihydrolipoyllysine + Thiamin diphosphate (R07602, EC 1.2.4.4). Catalysed by 2-oxoisovalerate dehydrogenase E1 component subunit alpha: SLA_3612, SLA_3629; 2-oxoisovalerate dehydrogenase E1 component subunit beta: SLA_3611, SLA_3628.
Links Thiamin diphosphate + (S)-3-Methyl-2-oxopentanoic acid and 2-Methyl-1-hydroxybutyl-ThPP. (S)-3-Methyl-2-oxopentanoic acid + Thiamin diphosphate <=> 2-Methyl-1-hydroxybutyl-ThPP + CO2 (R07603, EC 1.2.4.4). Catalysed by 2-oxoisovalerate dehydrogenase E1 component subunit alpha: SLA_3612, SLA_3629; 2-oxoisovalerate dehydrogenase E1 component subunit beta: SLA_3611, SLA_3628.
Links 2-Methyl-1-hydroxybutyl-ThPP + Enzyme N6-(lipoyl)lysine and Thiamin diphosphate + [Dihydrolipoyllysine-residue (2-methylpropanoyl)transferase] S-(2-methylbutanoyl)dihydrolipoyllysine. 2-Methyl-1-hydroxybutyl-ThPP + Enzyme N6-(lipoyl)lysine <=> [Dihydrolipoyllysine-residue (2-methylpropanoyl)transferase] S-(2-methylbutanoyl)dihydrolipoyllysine + Thiamin diphosphate (R07604, EC 1.2.4.4). Catalysed by 2-oxoisovalerate dehydrogenase E1 component subunit alpha: SLA_3612, SLA_3629; 2-oxoisovalerate dehydrogenase E1 component subunit beta: SLA_3611, SLA_3628.
[Dihydrolipoyllysine-residue succinyltransferase] S-succinyldihydrolipoyllysine => Succinyl-CoA + Enzyme N6-(dihydrolipoyl)lysine. Succinyl-CoA + Enzyme N6-(dihydrolipoyl)lysine <=> CoA + [Dihydrolipoyllysine-residue succinyltransferase] S-succinyldihydrolipoyllysine (R02570, EC 2.3.1.61). Catalysed by multifunctional 2-oxoglutarate metabolism enzyme: SLA_5118.
(R)-Lipoate => Lipoyl-AMP. ATP + (R)-Lipoate <=> Diphosphate + Lipoyl-AMP (R07770, EC 6.3.1.20). Catalysed by lipoate---protein ligase: SLA_6239.
Octanoic acid => [Lipoyl-carrier protein E2]-N6-octanoyl-L-lysine. ATP + Octanoic acid + Lipoyl-carrier protein E2 <=> [Lipoyl-carrier protein E2]-N6-octanoyl-L-lysine + AMP + Diphosphate (R12429, EC 6.3.1.20). Catalysed by lipoate---protein ligase: SLA_6239.
(R)-Lipoate => Lipoylprotein. ATP + (R)-Lipoate + Glycine cleavage system H <=> Lipoylprotein + AMP + Diphosphate (R12433, EC 6.3.1.20). Catalysed by lipoate---protein ligase: SLA_6239.
Dihydrolipoate => Dihydrolipoyl-AMP. ATP + Dihydrolipoate <=> Dihydrolipoyl-AMP + Diphosphate (R12434). Catalysed by lipoate---protein ligase: SLA_6239.
(R)-Lipoate => Enzyme N6-(lipoyl)lysine. ATP + (R)-Lipoate + Lipoyl-carrier protein E2 <=> Enzyme N6-(lipoyl)lysine + AMP + Diphosphate (R12449, EC 6.3.1.20). Catalysed by lipoate---protein ligase: SLA_6239.

The pathway described above: Lipoic acid metabolism - Streptomyces laurentii
KEGG pathway slau00785
Class: Metabolism > Metabolism of cofactors and vitamins

[Modules complete in this genome]
Glycine cleavage system (M00621)
Pyruvate oxidation, pyruvate => acetyl-CoA (M00307)
Lipoic acid biosynthesis, plants and bacteria, octanoyl-ACP => dihydrolipoyl-E2/H (M00881)
